EMBL GEMs Bacillus acidiproducens DSM 23148: Cell Envelope Biosynthesis
Organism: Bacillus acidiproducens DSM 23148
64 reactions and 28 genes.
The model file names no subsystems; reactions are grouped by the subsystem or pathway that their identifiers have in BiGG, VMH, KEGG or MetaCyc, so a group may be only a fragment of its pathway.

reaction | equation | compartment | EC | gene rule | PMID
AACPS5: Acyl-[acyl-carrier-protein] synthetase  (n-C18:1) | Acyl carrier protein + ATP + Octadecenoate (n-C18:1) → AMP + Cis-octadec-11-enoyl-[acyl-carrier protein] (n-C18:1) + Diphosphate | cytosol | - | - | -
AACPS7: Acyl-[acyl-carrier-protein] synthetase  (n-C12:0) | Acyl carrier protein + ATP + Dodecanoate (n-C12:0) → AMP + Dodecanoyl-ACP (n-C12:0ACP) + Diphosphate | cytosol | 6.2.1. | - | -
ALAALAr: D-alanine-D-alanine ligase (reversible) | 2 D-Alanine + ATP ⇌ ADP + D-Alanyl-D-alanine + H+ + Phosphate | cytosol | 6.3.2.4 | WP_018664781.1 | -
UGMDDS: UDP-N-acetylmuramoyl-L-alanyl-D-glutamyl-meso-2,6-diaminopimeloyl-D-alanyl-D-alanine synthetase | D-Alanyl-D-alanine + ATP + UDP-N-acetylmuramoyl-L-alanyl-D-gamma-glutamyl-meso-2,6-diaminopimelate → ADP + H+ + Phosphate + UDP-N-acetylmuramoyl-L-alanyl-D-glutamyl-meso-2,6-diaminopimeloyl-D-alanyl-D-alanine | cytosol | 6.3.2.10 | WP_018664780.1 | -
PAPPT3: Phospho-N-acetylmuramoyl-pentapeptide-transferase (meso-2,6-diaminopimelate) | Undecaprenyl phosphate + UDP-N-acetylmuramoyl-L-alanyl-D-glutamyl-meso-2,6-diaminopimeloyl-D-alanyl-D-alanine → Undecaprenyl-diphospho-N-acetylmuramoyl-L-alanyl-D-glutamyl-meso-2,6-diaminopimeloyl-D-alanyl-D-alanine + UMP | cytosol | 2.7.8.13 | WP_026314583.1 | -
UAGPT3: UDP-N-acetylglucosamine-N-acetylmuramyl-(pentapeptide)pyrophosphoryl-undecaprenol N-acetylglucosamine transferase | UDP-N-acetyl-D-glucosamine + Undecaprenyl-diphospho-N-acetylmuramoyl-L-alanyl-D-glutamyl-meso-2,6-diaminopimeloyl-D-alanyl-D-alanine → H+ + Undecaprenyl-diphospho-N-acetylmuramoyl-(N-acetylglucosamine)-L-ala-D-glu-meso-2,6-diaminopimeloyl-D-ala-D-ala + UDP | cytosol | 2.4.1.227 | WP_018661751.1 or WP_018664076.1 | -
UAAGMDt: PBP substrate translocator | Undecaprenyl-diphospho-N-acetylmuramoyl-(N-acetylglucosamine)-L-ala-D-glu-meso-2,6-diaminopimeloyl-D-ala-D-ala [cytosol] ⇌ Undecaprenyl-diphospho-N-acetylmuramoyl-(N-acetylglucosamine)-L-ala-D-glu-meso-2,6-diaminopimeloyl-D-ala-D-ala [extracellular space] | several | - | - | -
MPTG2ex: Murein polymerizing transglycosylase 2 (three linked units) | Two linked disacharide pentapeptide murein units (uncrosslinked, middle of chain) + Undecaprenyl-diphospho-N-acetylmuramoyl-(N-acetylglucosamine)-L-ala-D-glu-meso-2,6-diaminopimeloyl-D-ala-D-ala → H+ + Three linked disacharide pentapeptide murein units (uncrosslinked, middle of chain) + Undecaprenyl diphosphate | extracellular space | - | WP_018660338.1 | -
MCTP2Aex: Murein crosslinking transpeptidase 1A:(A2pm->D-ala) (periplasm) | Three linked disacharide pentapeptide murein units (uncrosslinked, middle of chain) → 2 D-Alanine + Three disacharide linked murein units (pentapeptide crosslinked tetrapeptide (A2pm->D-ala) tetrapeptide corsslinked tetrapeptide (A2pm->D-ala)) (middle of chain) | extracellular space | - | WP_018660338.1 | -
MDDCP2ex: Murein D,D-carboxypeptidase (murein5px4px4p) (periplasm) | H2O + Three disacharide linked murein units (pentapeptide crosslinked tetrapeptide (A2pm->D-ala) tetrapeptide corsslinked tetrapeptide (A2pm->D-ala)) (middle of chain) → D-Alanine + Three disacharide linked murein units (tetrapeptide crosslinked tetrapeptide (A2pm->D-ala) & tetrapeptide corsslinked tetrapeptide (A2pm->D-ala)) (middle of chain) | extracellular space | 3.4.16.4 | WP_018660524.1 | -
MPTGex: Murein polymerizing transglycosylase | 2 Undecaprenyl-diphospho-N-acetylmuramoyl-(N-acetylglucosamine)-L-ala-D-glu-meso-2,6-diaminopimeloyl-D-ala-D-ala → 2 H+ + Two linked disacharide pentapeptide murein units (uncrosslinked, middle of chain) + 2 Undecaprenyl diphosphate | extracellular space | - | WP_018660338.1 | -
MCTP1Aex: Murein crosslinking transpeptidase 1A:(A2pm->D-ala) (periplasm) | Two linked disacharide pentapeptide murein units (uncrosslinked, middle of chain) → D-Alanine + Two disacharide linked murein units, pentapeptide crosslinked tetrapeptide (A2pm->D-ala) (middle of chain) | extracellular space | - | WP_018660338.1 | -
MDDCP1ex: Murein D,D-carboxypeptidase (murein5px4p) (periplasm) | H2O + Two disacharide linked murein units, pentapeptide crosslinked tetrapeptide (A2pm->D-ala) (middle of chain) → D-Alanine + Two disacharide linked murein units, tetrapeptide corsslinked tetrapeptide (A2pm->D-ala) (middle of chain) | extracellular space | 3.4.16.4 | WP_018660524.1 | -
MCTP1Bex: Murein crosslinking transpeptidase 1B:(A2pm->A2pm) (periplasm) | Two linked disacharide pentapeptide murein units (uncrosslinked, middle of chain) → D-Alanyl-D-alanine + Two disacharide linked murein units, pentapeptide corsslinked tripeptide (A2pm->A2pm) (middle of chain) | extracellular space | - | WP_018660338.1 | -
MDDCP3ex: Murein D,D-carboxypeptidase (murein5p5p) (periplasm) | H2O + Two linked disacharide pentapeptide murein units (uncrosslinked, middle of chain) → D-Alanine + Two linked disacharide pentapeptide and tetrapeptide murein units (uncrosslinked, middle of chain) | extracellular space | 3.4.16.4 | WP_018660524.1 | -
MDDCP4ex: Murein D,D-carboxypeptidase (murein5p4p) (periplasm) | H2O + Two linked disacharide pentapeptide and tetrapeptide murein units (uncrosslinked, middle of chain) → D-Alanine + Two linked disacharide tetrapeptide murein units (uncrosslinked, middle of chain) | extracellular space | 3.4.16.4 | WP_018660524.1 | -
FACOAE100: Fatty-acid-CoA thioesterase (decanoate) | Decanoyl-CoA (n-C10:0CoA) + H2O → Coenzyme A + Decanoate (n-C10:0) + H+ | cytosol | 3.1.2.2 | - | -
FACOAL120t2pp: Fatty-acid-CoA ligase (dodecanoate transport via vectoral Co-A coupling) | ATP [cytosol] + Coenzyme A [cytosol] + Dodecanoate (n-C12:0) [periplasm] + H+ [periplasm] → AMP [cytosol] + Dodecanoyl-CoA (n-C12:0CoA) [cytosol] + H+ [cytosol] + Diphosphate [cytosol] | several | - | WP_018664714.1 or WP_018665122.1 | -
FACOAL140t2pp: Fatty-acid-CoA ligase (tetradecanoate transport via vectoral Co-A coupling) | ATP [cytosol] + Coenzyme A [cytosol] + H+ [periplasm] + Tetradecanoate (n-C14:0) [periplasm] → AMP [cytosol] + H+ [cytosol] + Diphosphate [cytosol] + Tetradecanoyl-CoA (n-C14:0CoA) [cytosol] | several | - | WP_018664714.1 or WP_018665122.1 | -
FACOAE140: Fatty-acid-CoA thioesterase (tetradecanoate) | H2O + Tetradecanoyl-CoA (n-C14:0CoA) → Coenzyme A + H+ + Tetradecanoate (n-C14:0) | cytosol | 3.1.2.2 | WP_018663827.1 | -
AACPS1: Acyl-[acyl-carrier-protein] synthetase (n-C14:0) | Acyl carrier protein + ATP + Tetradecanoate (n-C14:0) → AMP + Myristoyl-ACP (n-C14:0ACP) + Diphosphate | cytosol | 6.2.1.20 | - | -
FACOAL141t2pp: Fatty-acid-CoA ligase (tetradecenoate transport via vectoral Co-A coupling) | ATP [cytosol] + Coenzyme A [cytosol] + H+ [periplasm] + Tetradecenoate (n-C14:1) [periplasm] → AMP [cytosol] + H+ [cytosol] + Diphosphate [cytosol] + Tetradecenoyl-CoA (n-C14:1CoA) [cytosol] | several | - | WP_018664714.1 or WP_018665122.1 | -
FACOAE141: Fatty-acid-CoA thioesterase (tetradecenoate) | H2O + Tetradecenoyl-CoA (n-C14:1CoA) → Coenzyme A + H+ + Tetradecenoate (n-C14:1) | cytosol | - | - | -
AACPS2: Acyl-[acyl-carrier-protein] synthetase  (n-C14:1) | Acyl carrier protein + ATP + Tetradecenoate (n-C14:1) → AMP + Diphosphate + Cis-tetradec-7-enoyl-[acyl-carrier protein] (n-C14:1) | cytosol | 6.2.1.20 | - | -
FACOAL160t2pp: Fatty-acid-CoA ligase (hexadecanoate transport via vectoral Co-A coupling) | ATP [cytosol] + Coenzyme A [cytosol] + H+ [periplasm] + Hexadecanoate (n-C16:0) [periplasm] → AMP [cytosol] + H+ [cytosol] + Palmitoyl-CoA (n-C16:0CoA) [cytosol] + Diphosphate [cytosol] | several | - | WP_018664714.1 or WP_018665122.1 | -
FACOAE160: Fatty-acid-CoA thioesterase (hexadecanoate) | H2O + Palmitoyl-CoA (n-C16:0CoA) → Coenzyme A + H+ + Hexadecanoate (n-C16:0) | cytosol | 3.1.2.22 | WP_018663827.1 | -
AACPS3: Acyl-[acyl-carrier-protein] synthetase  (n-C16:0) | Acyl carrier protein + ATP + Hexadecanoate (n-C16:0) → AMP + Palmitoyl-ACP (n-C16:0ACP) + Diphosphate | cytosol | 6.2.1.20 | - | -
FACOAL161t2pp: Fatty-acid-CoA ligase (hexadecenoate transport via vectoral Co-A coupling) | ATP [cytosol] + Coenzyme A [cytosol] + H+ [periplasm] + Hexadecenoate (n-C16:1) [periplasm] → AMP [cytosol] + H+ [cytosol] + Hexadecenoyl-CoA (n-C16:1CoA) [cytosol] + Diphosphate [cytosol] | several | - | WP_018664714.1 or WP_018665122.1 | -
FACOAE161: Fatty-acid-CoA thioesterase (hexadecenoate) | H2O + Hexadecenoyl-CoA (n-C16:1CoA) → Coenzyme A + H+ + Hexadecenoate (n-C16:1) | cytosol | - | WP_018663827.1 | -
AACPS4: Acyl-[acyl-carrier-protein] synthetase  (n-C16:1) | Acyl carrier protein + ATP + Hexadecenoate (n-C16:1) → AMP + Cis-hexadec-9-enoyl-[acyl-carrier protein] (n-C16:1) + Diphosphate | cytosol | - | - | -
FACOAL180t2pp: Fatty-acid-CoA ligase (octadecanoate transport via vectoral Co-A coupling) | ATP [cytosol] + Coenzyme A [cytosol] + H+ [periplasm] + Octadecanoate (n-C18:0) [periplasm] → AMP [cytosol] + H+ [cytosol] + Diphosphate [cytosol] + Stearoyl-CoA (n-C18:0CoA) [cytosol] | several | - | WP_018664714.1 or WP_018665122.1 | -
FACOAE180: Fatty-acid-CoA thioesterase (octadecanoate) | H2O + Stearoyl-CoA (n-C18:0CoA) → Coenzyme A + H+ + Octadecanoate (n-C18:0) | cytosol | 3.1.2.2 | - | -
AACPS6: Acyl-[acyl-carrier-protein] synthetase  (n-C18:0) | Acyl carrier protein + ATP + Octadecanoate (n-C18:0) → AMP + Octadecanoyl-ACP (n-C18:0ACP) + Diphosphate | cytosol | 6.2.1.20 | - | -
FACOAL181t2pp: Fatty-acid-CoA ligase (octadecenoate transport via vectoral Co-A coupling) | ATP [cytosol] + Coenzyme A [cytosol] + H+ [periplasm] + Octadecenoate (n-C18:1) [periplasm] → AMP [cytosol] + H+ [cytosol] + Octadecenoyl-CoA (n-C18:1CoA) [cytosol] + Diphosphate [cytosol] | several | - | WP_018664714.1 or WP_018665122.1 | -
FACOAL60t2pp: Fatty-acid-CoA ligase (hexanoate transport via vectoral Co-A coupling) | ATP [cytosol] + Coenzyme A [cytosol] + H+ [periplasm] + Hexanoate (n-C6:0) [periplasm] → AMP [cytosol] + H+ [cytosol] + Hexanoyl-CoA (n-C6:0CoA) [cytosol] + Diphosphate [cytosol] | several | - | WP_018664714.1 or WP_018665122.1 | -
FACOAL80t2pp: Fatty-acid-CoA ligase (octanoate transport via vectoral Co-A coupling) | ATP [cytosol] + Coenzyme A [cytosol] + H+ [periplasm] + Octanoate (n-C8:0) [periplasm] → AMP [cytosol] + H+ [cytosol] + Octanoyl-CoA (n-C8:0CoA) [cytosol] + Diphosphate [cytosol] | several | - | WP_018664714.1 or WP_018665122.1 | -
G1PACT: Glucosamine-1-phosphate N-acetyltransferase | Acetyl-CoA + D-Glucosamine 1-phosphate → N-Acetyl-D-glucosamine 1-phosphate + Coenzyme A + H+ | cytosol | 2.3.1.157 | WP_018663660.1 | -
UAGDP: UDP-N-acetylglucosamine diphosphorylase | N-Acetyl-D-glucosamine 1-phosphate + H+ + UTP → Diphosphate + UDP-N-acetyl-D-glucosamine | cytosol | 2.7.7.23 | WP_018663660.1 | -
UAGCVT: UDP-N-acetylglucosamine 1-carboxyvinyltransferase | Phosphoenolpyruvate + UDP-N-acetyl-D-glucosamine → Phosphate + UDP-N-acetyl-3-O-(1-carboxyvinyl)-D-glucosamine | cytosol | 2.5.1.7 | WP_018661169.1 or WP_018661229.1 | -
UAPGR: UDP-N-acetylenolpyruvoylglucosamine reductase | H+ + Nicotinamide adenine dinucleotide phosphate - reduced + UDP-N-acetyl-3-O-(1-carboxyvinyl)-D-glucosamine → Nicotinamide adenine dinucleotide phosphate + UDP-N-acetylmuramate | cytosol | 1.3.1.98 | WP_018663248.1 | -
UAMAS: UDP-N-acetylmuramoyl-L-alanine synthetase | L-Alanine + ATP + UDP-N-acetylmuramate → ADP + H+ + Phosphate + UDP-N-acetylmuramoyl-L-alanine | cytosol | 6.3.2.8 | WP_018665098.1 | -
UAMAGS: UDP-N-acetylmuramoyl-L-alanyl-D-glutamate synthetase | ATP + D-Glutamate + UDP-N-acetylmuramoyl-L-alanine → ADP + H+ + Phosphate + UDP-N-acetylmuramoyl-L-alanyl-D-glutamate | cytosol | 6.3.2.9 | WP_018664078.1 | -
UAAGDS: UDP-N-acetylmuramoyl-L-alanyl-D-glutamyl-meso-2,6-diaminopimelate synthetase | Meso-2,6-Diaminoheptanedioate + ATP + UDP-N-acetylmuramoyl-L-alanyl-D-glutamate → ADP + H+ + Phosphate + UDP-N-acetylmuramoyl-L-alanyl-D-gamma-glutamyl-meso-2,6-diaminopimelate | cytosol | 6.3.2.13 | WP_018664081.1 | -
G1PCTYT: Alpha-D-glucose cytidylyltransferase | CTP + D-Glucose 1-phosphate + H+ ⇌ Diphosphate + CDP-glucose | cytosol | 2.7.7.33 | - | -
CDPGLC46DH: CDP glucose 4 6 dehydratase | CDP-glucose → H2O + CDP-4-dehydro-6-deoxy-D-glucose | cytosol | 4.2.1.45 | - | -
CDP4D6DGLCRx: CDP 4 dehydro 6 deoxyglucose reductase | H+ + Nicotinamide adenine dinucleotide - reduced + CDP-4-dehydro-6-deoxy-D-glucose → H2O + Nicotinamide adenine dinucleotide + CDP-4-dehydro-3-6-dideoxy-D-glucose | cytosol | - | - | -
CDPABEQS: CDP abequose synthase | H+ + Nicotinamide adenine dinucleotide - reduced + CDP-4-dehydro-3-6-dideoxy-D-glucose → Nicotinamide adenine dinucleotide + CDP-abequose | cytosol | - | - | -
UDCPAT: Abequosyl transferase | CDP-abequose + Undecaprenyl diphosphate galactose-rhamnose-mannose → CDP + H+ + Undecaprenyl diphosphate galactose-rhamnose-mannose-abequose | cytosol | - | - | -
OACT: O-antigen Acetyl-Transferase | Acetyl-CoA + Undecaprenyl diphosphate galactose-rhamnose-mannose-abequose → Coenzyme A + Undecaprenyl diphosphate galactose-rhamnose-mannose-abequose-acetyl | cytosol | - | - | -
G1PTT: Glucose-1-phosphate thymidylyltransferase | DTTP + D-Glucose 1-phosphate + H+ → DTDPglucose + Diphosphate | cytosol | 2.7.7.24 | WP_018663368.1 | -
TDPGDH: DTDPglucose 4,6-dehydratase | DTDPglucose → DTDP-4-dehydro-6-deoxy-D-glucose + H2O | cytosol | 4.2.1.46 | WP_018663377.1 | -
TDPDRE: DTDP-4-dehydrorhamnose 3,5-epimerase | DTDP-4-dehydro-6-deoxy-D-glucose → DTDP-4-dehydro-6-deoxy-L-mannose | cytosol | 5.1.3.13 | WP_018663370.1 | -
TDPDRR: DTDP-4-dehydrorhamnose reductase | DTDP-4-dehydro-6-deoxy-L-mannose + H+ + Nicotinamide adenine dinucleotide phosphate - reduced → DTDP-L-rhamnose + Nicotinamide adenine dinucleotide phosphate | cytosol | 1.1.1.133 | WP_018663374.1 | -
UDCPRT: Rhamnosyl transferase | DTDP-L-rhamnose + Undecaprenyl diphosphate galactose → DTDP + H+ + Undecaprenyl diphosphate galactose-rhamnose | cytosol | - | - | -
UDCPMT: Mannosyl transferase | GDP-D-mannose + Undecaprenyl diphosphate galactose-rhamnose → GDP + H+ + Undecaprenyl diphosphate galactose-rhamnose-mannose | cytosol | - | - | -
GALUi: UTP-glucose-1-phosphate uridylyltransferase (irreversible) | D-Glucose 1-phosphate + H+ + UTP → Diphosphate + UDPglucose | cytosol | 2.7.7.9 | WP_018663352.1 or WP_026314552.1 | -
GF6PTA: Glutamine-fructose-6-phosphate transaminase | D-Fructose 6-phosphate + L-Glutamine → D-Glucosamine 6-phosphate + L-Glutamate | cytosol | 2.6.1.16 | WP_018662716.1 | -
PGAMT: Phosphoglucosamine mutase | D-Glucosamine 1-phosphate ⇌ D-Glucosamine 6-phosphate | cytosol | 5.4.2.10 | WP_018665391.1 | -
GLUR: Glutamate racemase | D-Glutamate ⇌ L-Glutamate | cytosol | 5.1.1.3 | WP_018664936.1 | -
MAN1PT2: Mannose-1-phosphate guanylyltransferase (GDP) | GDP + H+ + D-Mannose 1-phosphate → GDP-D-mannose + Phosphate | cytosol | 2.7.7.22 | - | -
MDDCP5ex: Murein D,D-carboxypeptidase (murein5p3p) (periplasm) | H2O + Two linked disacharide pentapeptide and tripeptide murein units (uncrosslinked, middle of chain) → D-Alanine + Two linked disacharide tetrapeptide and tripeptide murein units (uncrosslinked, middle of chain) | extracellular space | 3.4.16.4 | WP_018660524.1 | -
MI1PP: Myo-inositol 1-phosphatase | H2O + 1D-myo-Inositol 1-phosphate → Myo-Inositol + Phosphate | cytosol | 3.1.3.25 | WP_018662948.1 | -
UDCPDP: Undecaprenyl-diphosphatase | H2O + Undecaprenyl diphosphate → H+ + Phosphate + Undecaprenyl phosphate | cytosol | - | WP_018663278.1 | -
UDCPGT: Undecaprenol-phosphate galactosephosphotransferase | 2 H+ + Undecaprenyl phosphate + UDPgalactose → UMP + Undecaprenyl diphosphate galactose | cytosol | - | - | -

Genes: WP_018664781.1, WP_018663827.1, WP_018664714.1, WP_018665122.1, WP_018663660.1, WP_018663368.1, WP_018663352.1, WP_026314552.1, WP_018662716.1, WP_018664936.1, WP_018660338.1, WP_018660524.1, WP_018662948.1, WP_026314583.1, WP_018665391.1, WP_018663370.1, WP_018663374.1, WP_018663377.1, WP_018664081.1, WP_018661169.1, WP_018661229.1, WP_018661751.1, WP_018664076.1, WP_018664078.1, WP_018665098.1, WP_018663248.1, WP_018663278.1, WP_018664780.1